DTDP-L-rhamnose biosynthesis in Limosilactobacillus albertensis

Class: Carbohydrate biosynthesis. Proteins placed by automatic annotation (unreviewed entries).

Member: dTDP-4-dehydrorhamnose 3,5-epimerase (EC 5.1.3.13). Genes: rfbC (H5S40_08315, A0A7W3TSQ6)
  dTDP-4-dehydro-6-deoxy-alpha-D-glucose = dTDP-4-dehydro-beta-L-rhamnose [RHEA:16969]
Other members. Genes: rfbD (H5S40_08430, A0A7W3TSP0), rfbD (H5S40_05860, A0A7W3Y8F3)
